# Coenzyme metabolism > prenylquinone biosynthesis > solanesyl diphosphate synthase activities > solanesyl diphosphate synthase (SPS1/2)

Organism: Durio zibethinus
Source: MapMan bin assignment (PLAZA 5.0)

Genes assigned to this bin (1):
- Duzib187G0679

Identifier: 7.8.2.1
Parent bin: Coenzyme metabolism > prenylquinone biosynthesis > solanesyl diphosphate synthase activities
